A KEGG organism pathway
Organism: Pseudemcibacter aquimaris (Prokaryotes > Bacteria > Alphaproteobacteria > Pseudemcibacter)
Derived from the reference map by orthology, which does not show that the pathway is active here.

## Genes
  KW060_05875: peptidylprolyl isomerase [K03767; EC 5.2.1.8]
  KW060_06000: peptidylprolyl isomerase [K03767; EC 5.2.1.8]

The pathway described above: Viral life cycle - HIV-1 - Pseudemcibacter aquimaris
KEGG pathway paqi03250
Class: Genetic Information Processing > Information processing in viruses
